UDP-alpha-D-xylose biosynthesis in Thermobifida cellulosilytica TB100

Class: Nucleotide-sugar biosynthesis. Proteins placed by automatic annotation (unreviewed entries).

Other members. Genes: AC529_02485 (A0A147KM65)
